# Ciclev10005465m.g targets

Organism: Citrus clementina
Source: PlantRegMap
Method: promoter scan with the factor's binding motif, no further support

Genes with the motif in their promoter (505):
Ciclev10022164m.g, Ciclev10003263m.g, Ciclev10027091m.g, Ciclev10004428m.g, Ciclev10023334m.g, Ciclev10006417m.g, Ciclev10033393m.g, Ciclev10009750m.g, Ciclev10011485m.g, Ciclev10006648m.g, Ciclev10031004m.g, Ciclev10020342m.g, Ciclev10000835m.g, Ciclev10032334m.g, Ciclev10006642m.g, Ciclev10023563m.g, Ciclev10018626m.g, Ciclev10002169m.g, Ciclev10024776m.g, Ciclev10019291m.g, Ciclev10013172m.g, Ciclev10019840m.g, Ciclev10026608m.g, Ciclev10033872m.g, Ciclev10002830m.g,
Ciclev10007100m.g, Ciclev10017753m.g, Ciclev10031487m.g, Ciclev10006094m.g, Ciclev10027000m.g, Ciclev10023745m.g, Ciclev10022033m.g, Ciclev10018931m.g, Ciclev10030487m.g, Ciclev10020015m.g, Ciclev10021841m.g, Ciclev10008285m.g, Ciclev10031954m.g, Ciclev10006926m.g, Ciclev10031722m.g, Ciclev10024428m.g, Ciclev10014079m.g, Ciclev10032432m.g, Ciclev10027853m.g, Ciclev10007984m.g, Ciclev10017195m.g, Ciclev10022118m.g, Ciclev10029577m.g, Ciclev10022949m.g, Ciclev10003456m.g,
Ciclev10013441m.g, Ciclev10001005m.g, Ciclev10024207m.g, Ciclev10007610m.g, Ciclev10014701m.g, Ciclev10002362m.g, Ciclev10023371m.g, Ciclev10023609m.g, Ciclev10010712m.g, Ciclev10023193m.g, Ciclev10019069m.g, Ciclev10018289m.g, Ciclev10029825m.g, Ciclev10025943m.g, Ciclev10020776m.g, Ciclev10029936m.g, Ciclev10023059m.g, Ciclev10000428m.g, Ciclev10023037m.g, Ciclev10005297m.g, Ciclev10030935m.g, Ciclev10022720m.g, Ciclev10030719m.g, Ciclev10013617m.g, Ciclev10010817m.g,
Ciclev10008169m.g, Ciclev10020065m.g, Ciclev10017435m.g, Ciclev10014888m.g, Ciclev10031126m.g, Ciclev10028000m.g, Ciclev10025282m.g, Ciclev10018309m.g, Ciclev10014589m.g, Ciclev10008747m.g, Ciclev10006155m.g, Ciclev10001638m.g, Ciclev10007849m.g, Ciclev10014523m.g, Ciclev10025050m.g, Ciclev10014496m.g, Ciclev10005598m.g, Ciclev10013579m.g, Ciclev10009264m.g, Ciclev10015026m.g, Ciclev10015281m.g, Ciclev10027223m.g, Ciclev10024870m.g, Ciclev10024326m.g, Ciclev10013477m.g,
Ciclev10022132m.g, Ciclev10020174m.g, Ciclev10013868m.g, Ciclev10026671m.g, Ciclev10026113m.g, Ciclev10026461m.g, Ciclev10000433m.g, Ciclev10010998m.g, Ciclev10032281m.g, Ciclev10007906m.g, Ciclev10016976m.g, Ciclev10011082m.g, Ciclev10033546m.g, Ciclev10028960m.g, Ciclev10012203m.g, Ciclev10030748m.g, Ciclev10001807m.g, Ciclev10023114m.g, Ciclev10027736m.g, Ciclev10027830m.g, Ciclev10033853m.g, Ciclev10014323m.g, Ciclev10000884m.g, Ciclev10019696m.g, Ciclev10004342m.g,
Ciclev10019957m.g, Ciclev10019107m.g, Ciclev10013795m.g, Ciclev10013581m.g, Ciclev10016174m.g, Ciclev10019844m.g, Ciclev10008812m.g, Ciclev10003738m.g, Ciclev10019437m.g, Ciclev10007873m.g, Ciclev10014556m.g, Ciclev10030026m.g, Ciclev10021371m.g, Ciclev10004883m.g, Ciclev10001700m.g, Ciclev10005781m.g, Ciclev10028942m.g, Ciclev10011278m.g, Ciclev10019219m.g, Ciclev10007426m.g, Ciclev10000457m.g, Ciclev10018517m.g, Ciclev10028615m.g, Ciclev10025081m.g, Ciclev10002259m.g,
Ciclev10031870m.g, Ciclev10025253m.g, Ciclev10025134m.g, Ciclev10008319m.g, Ciclev10013616m.g, Ciclev10032742m.g, Ciclev10026125m.g, Ciclev10030436m.g, Ciclev10018674m.g, Ciclev10027804m.g, Ciclev10001399m.g, Ciclev10011697m.g, Ciclev10025281m.g, Ciclev10031808m.g, Ciclev10031752m.g, Ciclev10024412m.g, Ciclev10023980m.g, Ciclev10032872m.g, Ciclev10013886m.g, Ciclev10008799m.g, Ciclev10004844m.g, Ciclev10030693m.g, Ciclev10017493m.g, Ciclev10003644m.g, Ciclev10032741m.g,
Ciclev10033243m.g, Ciclev10019950m.g, Ciclev10032172m.g, Ciclev10019222m.g, Ciclev10024647m.g, Ciclev10024702m.g, Ciclev10017712m.g, Ciclev10000028m.g, Ciclev10018232m.g, Ciclev10033679m.g, Ciclev10003705m.g, Ciclev10028266m.g, Ciclev10014133m.g, Ciclev10010517m.g, Ciclev10018892m.g, Ciclev10015811m.g, Ciclev10027263m.g, Ciclev10015526m.g, Ciclev10006785m.g, Ciclev10027566m.g, Ciclev10000172m.g, Ciclev10019806m.g, Ciclev10012434m.g, Ciclev10024968m.g, Ciclev10001140m.g,
Ciclev10014652m.g, Ciclev10019820m.g, Ciclev10000725m.g, Ciclev10023180m.g, Ciclev10013280m.g, Ciclev10032658m.g, Ciclev10001341m.g, Ciclev10026196m.g, Ciclev10008171m.g, Ciclev10008250m.g, Ciclev10016900m.g, Ciclev10018535m.g, Ciclev10013673m.g, Ciclev10022387m.g, Ciclev10017176m.g, Ciclev10012898m.g, Ciclev10030159m.g, Ciclev10014393m.g, Ciclev10011910m.g, Ciclev10012332m.g, Ciclev10000370m.g, Ciclev10033612m.g, Ciclev10028828m.g, Ciclev10033801m.g, Ciclev10033338m.g,
Ciclev10009133m.g, Ciclev10001396m.g, Ciclev10001935m.g, Ciclev10006885m.g, Ciclev10002841m.g, Ciclev10008628m.g, Ciclev10019164m.g, Ciclev10013529m.g, Ciclev10019842m.g, Ciclev10014178m.g, Ciclev10027707m.g, Ciclev10012937m.g, Ciclev10013780m.g, Ciclev10018820m.g, Ciclev10006490m.g, Ciclev10022618m.g, Ciclev10030063m.g, Ciclev10020549m.g, Ciclev10028240m.g, Ciclev10012743m.g, Ciclev10013252m.g, Ciclev10005394m.g, Ciclev10020572m.g, Ciclev10005373m.g, Ciclev10008981m.g,
Ciclev10027934m.g, Ciclev10010324m.g, Ciclev10007403m.g, Ciclev10021564m.g, Ciclev10029605m.g, Ciclev10007519m.g, Ciclev10012169m.g, Ciclev10017252m.g, Ciclev10019690m.g, Ciclev10024019m.g, Ciclev10021739m.g, Ciclev10033323m.g, Ciclev10016341m.g, Ciclev10018694m.g, Ciclev10014534m.g, Ciclev10004862m.g, Ciclev10032733m.g, Ciclev10019184m.g, Ciclev10010249m.g, Ciclev10003509m.g, Ciclev10018996m.g, Ciclev10028352m.g, Ciclev10006335m.g, Ciclev10011472m.g, Ciclev10031866m.g,
Ciclev10007588m.g, Ciclev10005301m.g, Ciclev10015755m.g, Ciclev10017889m.g, Ciclev10017167m.g, Ciclev10012040m.g, Ciclev10029995m.g, Ciclev10030207m.g, Ciclev10005726m.g, Ciclev10025528m.g, Ciclev10019404m.g, Ciclev10027040m.g, Ciclev10015479m.g, Ciclev10021650m.g, Ciclev10003425m.g, Ciclev10028844m.g, Ciclev10012269m.g, Ciclev10022123m.g, Ciclev10010150m.g, Ciclev10011519m.g, Ciclev10004372m.g, Ciclev10006552m.g, Ciclev10002573m.g, Ciclev10023893m.g, Ciclev10001753m.g,
Ciclev10029517m.g, Ciclev10000582m.g, Ciclev10007589m.g, Ciclev10019438m.g, Ciclev10006689m.g, Ciclev10010361m.g, Ciclev10010427m.g, Ciclev10016932m.g, Ciclev10020845m.g, Ciclev10025255m.g, Ciclev10027342m.g, Ciclev10000949m.g, Ciclev10023597m.g, Ciclev10003471m.g, Ciclev10010260m.g, Ciclev10001908m.g, Ciclev10026688m.g, Ciclev10017544m.g, Ciclev10026667m.g, Ciclev10032291m.g, Ciclev10013818m.g, Ciclev10018944m.g, Ciclev10001076m.g, Ciclev10003784m.g, Ciclev10006635m.g,
Ciclev10017466m.g, Ciclev10000967m.g, Ciclev10029424m.g, Ciclev10031260m.g, Ciclev10013363m.g, Ciclev10030286m.g, Ciclev10030628m.g, Ciclev10016820m.g, Ciclev10030015m.g, Ciclev10016688m.g, Ciclev10003484m.g, Ciclev10016962m.g, Ciclev10028917m.g, Ciclev10025966m.g, Ciclev10005618m.g, Ciclev10013288m.g, Ciclev10000876m.g, Ciclev10008097m.g, Ciclev10027326m.g, Ciclev10007536m.g, Ciclev10028582m.g, Ciclev10010224m.g, Ciclev10000022m.g, Ciclev10001347m.g, Ciclev10027818m.g,
Ciclev10028545m.g, Ciclev10015374m.g, Ciclev10027683m.g, Ciclev10028815m.g, Ciclev10018746m.g, Ciclev10029483m.g, Ciclev10019459m.g, Ciclev10027390m.g, Ciclev10024937m.g, Ciclev10010227m.g, Ciclev10018082m.g, Ciclev10031236m.g, Ciclev10025309m.g, Ciclev10000924m.g, Ciclev10033322m.g, Ciclev10027110m.g, Ciclev10033492m.g, Ciclev10031630m.g, Ciclev10001813m.g, Ciclev10011495m.g, Ciclev10007950m.g, Ciclev10033407m.g, Ciclev10026962m.g, Ciclev10002021m.g, Ciclev10015669m.g,
Ciclev10014776m.g, Ciclev10032700m.g, Ciclev10000128m.g, Ciclev10029735m.g, Ciclev10015230m.g, Ciclev10028503m.g, Ciclev10015660m.g, Ciclev10017516m.g, Ciclev10019005m.g, Ciclev10025169m.g, Ciclev10030606m.g, Ciclev10030505m.g, Ciclev10012991m.g, Ciclev10028824m.g, Ciclev10031140m.g, Ciclev10018463m.g, Ciclev10013807m.g, Ciclev10019024m.g, Ciclev10006484m.g, Ciclev10010169m.g, Ciclev10020561m.g, Ciclev10025816m.g, Ciclev10024728m.g, Ciclev10033755m.g, Ciclev10024588m.g,
Ciclev10033905m.g, Ciclev10033123m.g, Ciclev10023108m.g, Ciclev10032956m.g, Ciclev10007554m.g, Ciclev10005326m.g, Ciclev10010889m.g, Ciclev10033022m.g, Ciclev10013056m.g, Ciclev10025758m.g, Ciclev10023501m.g, Ciclev10023274m.g, Ciclev10032130m.g, Ciclev10022867m.g, Ciclev10031458m.g, Ciclev10010391m.g, Ciclev10006762m.g, Ciclev10024873m.g, Ciclev10030696m.g, Ciclev10030519m.g, Ciclev10030225m.g, Ciclev10000191m.g, Ciclev10008108m.g, Ciclev10010902m.g, Ciclev10024506m.g,
Ciclev10008810m.g, Ciclev10019386m.g, Ciclev10030744m.g, Ciclev10028175m.g, Ciclev10003057m.g, Ciclev10018540m.g, Ciclev10024483m.g, Ciclev10020545m.g, Ciclev10018741m.g, Ciclev10020170m.g, Ciclev10033695m.g, Ciclev10033047m.g, Ciclev10019446m.g, Ciclev10018311m.g, Ciclev10023057m.g, Ciclev10025018m.g, Ciclev10002365m.g, Ciclev10024008m.g, Ciclev10030914m.g, Ciclev10022154m.g, Ciclev10003075m.g, Ciclev10010469m.g, Ciclev10033490m.g, Ciclev10018914m.g, Ciclev10025052m.g,
Ciclev10000168m.g, Ciclev10000013m.g, Ciclev10030024m.g, Ciclev10001630m.g, Ciclev10002201m.g, Ciclev10011515m.g, Ciclev10012656m.g, Ciclev10009178m.g, Ciclev10017196m.g, Ciclev10005127m.g, Ciclev10003189m.g, Ciclev10001037m.g, Ciclev10010775m.g, Ciclev10022536m.g, Ciclev10029464m.g, Ciclev10029775m.g, Ciclev10023355m.g, Ciclev10001792m.g, Ciclev10009870m.g, Ciclev10029310m.g, Ciclev10020371m.g, Ciclev10026994m.g, Ciclev10025798m.g, Ciclev10016662m.g, Ciclev10003615m.g,
Ciclev10018498m.g, Ciclev10019786m.g, Ciclev10023570m.g, Ciclev10013759m.g, Ciclev10027460m.g, Ciclev10018521m.g, Ciclev10009475m.g, Ciclev10026805m.g, Ciclev10029900m.g, Ciclev10009418m.g, Ciclev10007571m.g, Ciclev10000586m.g, Ciclev10026838m.g, Ciclev10018525m.g, Ciclev10005213m.g, Ciclev10028904m.g, Ciclev10024197m.g, Ciclev10033593m.g, Ciclev10022348m.g, Ciclev10022606m.g, Ciclev10012974m.g, Ciclev10008128m.g, Ciclev10019494m.g, Ciclev10001720m.g, Ciclev10033206m.g,
Ciclev10031077m.g, Ciclev10031891m.g, Ciclev10032800m.g, Ciclev10014865m.g, Ciclev10019148m.g
